Aminoacyl-tRNA biosynthesis - Sulfolobus sp. E11-6
KEGG pathway sulo00970
Organism: Sulfolobus sp. E11-6 (Prokaryotes > Archaea > Thermoproteota > Sulfolobus)
Projected from a reference pathway through KEGG orthologs, so not all of it need apply to this organism.
Class: Genetic Information Processing > Translation

## Reactions
* L-Tyrosine => L-Tyrosyl-tRNA(Tyr). ATP + L-Tyrosine + tRNA(Tyr) <=> AMP + Diphosphate + L-Tyrosyl-tRNA(Tyr) (R02918, EC 6.1.1.1). Catalysed by tyrosyl-tRNA synthetase: GFS33_02985.
* L-Alanine => L-Alanyl-tRNA. ATP + L-Alanine + tRNA(Ala) <=> AMP + Diphosphate + L-Alanyl-tRNA (R03038, EC 6.1.1.7). Catalysed by alanyl-tRNA synthetase: GFS33_07465.
* L-Arginine => L-Arginyl-tRNA(Arg). ATP + L-Arginine + tRNA(Arg) <=> AMP + Diphosphate + L-Arginyl-tRNA(Arg) (R03646, EC 6.1.1.19). Catalysed by arginyl-tRNA synthetase: GFS33_12985.
* L-Aspartate => L-Aspartyl-tRNA(Asn). ATP + L-Aspartate + tRNA(Asn) <=> AMP + Diphosphate + L-Aspartyl-tRNA(Asn) (R03647, EC 6.1.1.23). Catalysed by nondiscriminating aspartyl-tRNA synthetase: aspS (GFS33_02580).
* L-Asparaginyl-tRNA(Asn) => L-Aspartyl-tRNA(Asn). L-Asparaginyl-tRNA(Asn) + L-Glutamate + Orthophosphate + ADP <=> L-Aspartyl-tRNA(Asn) + L-Glutamine + ATP + H2O (R04212, EC 6.3.5.6). Catalysed by aspartyl-tRNA(Asn)/glutamyl-tRNA(Gln) amidotransferase subunit A: GFS33_10045, gatA (GFS33_12535), GFS33_13100; aspartyl-tRNA(Asn)/glutamyl-tRNA(Gln) amidotransferase subunit C: gatC (GFS33_12530).
* L-Cysteine => L-Cysteinyl-tRNA(Cys). ATP + L-Cysteine + tRNA(Cys) <=> AMP + Diphosphate + L-Cysteinyl-tRNA(Cys) (R03650, EC 6.1.1.16). Catalysed by cysteinyl-tRNA synthetase: GFS33_09225.
* Glutaminyl-tRNA => L-Glutamyl-tRNA(Gln). Glutaminyl-tRNA + L-Glutamate + Orthophosphate + ADP <=> L-Glutamyl-tRNA(Gln) + L-Glutamine + ATP + H2O (R03905, EC 6.3.5.7). Catalysed by aspartyl-tRNA(Asn)/glutamyl-tRNA(Gln) amidotransferase subunit A: GFS33_10045, gatA, GFS33_13100; aspartyl-tRNA(Asn)/glutamyl-tRNA(Gln) amidotransferase subunit C: gatC; glutamyl-tRNA(Gln) amidotransferase subunit E: gatE (GFS33_12640); glutamyl-tRNA(Gln) amidotransferase subunit D: gatD (GFS33_12635).
* Glycine => Glycyl-tRNA(Gly). ATP + Glycine + tRNA(Gly) <=> AMP + Diphosphate + Glycyl-tRNA(Gly) (R03654, EC 6.1.1.14). Catalysed by glycyl-tRNA synthetase: glyS (GFS33_01170).
* L-Histidine => L-Histidyl-tRNA(His). ATP + L-Histidine + tRNA(His) <=> AMP + Diphosphate + L-Histidyl-tRNA(His) (R03655, EC 6.1.1.21). Catalysed by histidyl-tRNA synthetase: GFS33_02015.
* L-Isoleucine => L-Isoleucyl-tRNA(Ile). ATP + L-Isoleucine + tRNA(Ile) <=> AMP + Diphosphate + L-Isoleucyl-tRNA(Ile) (R03656, EC 6.1.1.5). Catalysed by isoleucyl-tRNA synthetase: GFS33_13385.
* L-Leucine => L-Leucyl-tRNA. ATP + L-Leucine + tRNA(Leu) <=> AMP + Diphosphate + L-Leucyl-tRNA (R03657, EC 6.1.1.4). Catalysed by leucyl-tRNA synthetase: leuS (GFS33_00550), leuS (GFS33_00875).
* L-Lysine => L-Lysyl-tRNA. ATP + L-Lysine + tRNA(Lys) <=> AMP + Diphosphate + L-Lysyl-tRNA (R03658, EC 6.1.1.6). Catalysed by lysyl-tRNA synthetase, class II: lysS (GFS33_02940).
* L-Methionine => L-Methionyl-tRNA. ATP + L-Methionine + tRNA(Met) <=> AMP + Diphosphate + L-Methionyl-tRNA (R03659, EC 6.1.1.10). Catalysed by methionyl-tRNA synthetase: GFS33_00690.
* L-Phenylalanine => L-Phenylalanyl-tRNA(Phe). ATP + L-Phenylalanine + tRNA(Phe) <=> AMP + Diphosphate + L-Phenylalanyl-tRNA(Phe) (R03660, EC 6.1.1.20). Catalysed by phenylalanyl-tRNA synthetase beta chain: GFS33_02880.
* L-Proline => L-Prolyl-tRNA(Pro). ATP + L-Proline + tRNA(Pro) <=> AMP + Diphosphate + L-Prolyl-tRNA(Pro) (R03661, EC 6.1.1.15). Catalysed by prolyl-tRNA synthetase: GFS33_00645.
* L-Serine => L-Seryl-tRNA(Ser). ATP + L-Serine + tRNA(Ser) <=> AMP + Diphosphate + L-Seryl-tRNA(Ser) (R03662, EC 6.1.1.11). Catalysed by seryl-tRNA synthetase: serS (GFS33_00490).
* L-Threonine => L-Threonyl-tRNA(Thr). ATP + L-Threonine + tRNA(Thr) <=> AMP + Diphosphate + L-Threonyl-tRNA(Thr) (R03663, EC 6.1.1.3). Catalysed by threonyl-tRNA synthetase: GFS33_08310.
* L-Tryptophan => L-Tryptophanyl-tRNA(Trp). ATP + L-Tryptophan + tRNA(Trp) <=> AMP + Diphosphate + L-Tryptophanyl-tRNA(Trp) (R03664, EC 6.1.1.2). Catalysed by tryptophanyl-tRNA synthetase: GFS33_01105.
* L-Valine => L-Valyl-tRNA(Val). ATP + L-Valine + tRNA(Val) <=> AMP + Diphosphate + L-Valyl-tRNA(Val) (R03665, EC 6.1.1.9). Catalysed by valyl-tRNA synthetase: GFS33_12820.
* L-Aspartate => L-Aspartyl-tRNA(Asp). tRNA(Asp) + L-Aspartate + ATP <=> L-Aspartyl-tRNA(Asp) + Diphosphate + AMP (R05577, EC 6.1.1.23). Catalysed by nondiscriminating aspartyl-tRNA synthetase: aspS.
* L-Glutamate => L-Glutamyl-tRNA(Glu). tRNA(Glu) + L-Glutamate + ATP <=> L-Glutamyl-tRNA(Glu) + Diphosphate + AMP (R05578, EC 6.1.1.17). Catalysed by glutamyl-tRNA synthetase: GFS33_02925.
* L-Serine => L-Seryl-tRNA(Sec). ATP + L-Serine + tRNA(Sec) <=> AMP + Diphosphate + L-Seryl-tRNA(Sec) (R08218, EC 6.1.1.11). Catalysed by seryl-tRNA synthetase: serS.

## Other genes on the map
* GFS33_12050: tRNA-Ala [K14218]
* GFS33_01455: tRNA-Ala [K14218]
* GFS33_02140: tRNA-Ala [K14218]
* GFS33_01965: tRNA-Arg [K14219]
* GFS33_01720: tRNA-Arg [K14219]
* GFS33_00735: tRNA-Arg [K14219]
* GFS33_12990: tRNA-Arg [K14219]
* GFS33_01440: tRNA-Gly [K14225]
* GFS33_01140: tRNA-Gly [K14225]
* GFS33_02390: tRNA-His [K14226]
* GFS33_13000: tRNA-Leu [K14228]
* GFS33_13555: tRNA-Phe [K14231]
* GFS33_13780: tRNA-Phe [K14231]
* GFS33_01475: tRNA-Pro [K14232]
* GFS33_03085: tRNA-Pro [K14232]
* GFS33_05310: tRNA-Thr [K14234]
* GFS33_13125: tRNA-Val [K14237]
* GFS33_02735: tRNA-Val [K14237]
* GFS33_02085: tRNA-Val [K14237]
